Cholesterol biosynthesis in Trichinella pseudospiralis

Class: Steroid biosynthesis. Proteins placed by automatic annotation (unreviewed entries).

Member: diphosphomevalonate decarboxylase (EC 4.1.1.33). Genes: mvd (T4D_6699, A0A0V1FLW8), Mvd (T4B_5772, A0A0V1IGG1)
  (R)-5-diphosphomevalonate + ATP = isopentenyl diphosphate + ADP + CO2 + phosphate [RHEA:23732]
